One subsystem of EMBL GEMs Actinoalloteichus hymeniacidonis HPA177 T DSM 45092 T, a genome-scale metabolic model of Actinoalloteichus hymeniacidonis HPA177 T DSM 45092 T: 5 reactions and 6 genes.
The model file names no subsystems; reactions are grouped by the subsystem or pathway that their identifiers have in BiGG, VMH, KEGG or MetaCyc, so a group may be only a fragment of its pathway.

reaction | equation | compartment | EC | gene rule | PMID
Glutaminase | L-Glutamine + H2O -> L-Glutamate + Ammonium | periplasm | 6.3.5.5 | WP_069850948.1 | -
Glutamate Decarboxylase | L-Glutamate + H+ -> 4-Aminobutanoate + CO2 | cytosol | 4.1.1.15 | WP_069849277.1 | -
Glutamate dehydrogenase  NAD | L-Glutamate + H2O + NAD+ -> 2-Oxoglutarate + H+ + NADH + Ammonium | cytosol | 1.4.1.4 | WP_069847748.1 or WP_069853370.1 | -
Glutamate dehydrogenase (NADP) | L-Glutamate + H2O + NADP+ <-> 2-Oxoglutarate + H+ + NADPH + Ammonium | cytosol | 1.4.1.4 | WP_069853370.1 | -
Glutamate synthase (NADPH) | 2-Oxoglutarate + L-Glutamine + H+ + NADPH -> 2 L-Glutamate + NADP+ | cytosol | 1.4.1.13 | WP_069850573.1 and WP_069850574.1 | -

Subsystem: Glutamate metabolism